A KEGG organism pathway
Organism: Paraburkholderia dioscoreae (Prokaryotes > Bacteria > Betaproteobacteria > Paraburkholderia)
Derived from the reference map by orthology, which does not show that the pathway is active here.

[Reaction sequence 1]
Step 1: L-Serine <=> O-Acetyl-L-serine. L-Serine + Acetyl-CoA <=> O-Acetyl-L-serine + CoA (R00586, EC 2.3.1.30). Catalysed by serine O-acetyltransferase: PDMSB3_0852.1, srpH (PDMSB3_1528.1), PDMSB3_1585, PDMSB3_2665, srpH (PDMSB3_2757.1).
Step 2: O-Acetyl-L-serine + Hydrogen sulfide => L-Cysteine. O-Acetyl-L-serine + Hydrogen sulfide <=> L-Cysteine + Acetate (R00897, EC 2.5.1.47). Catalysed by cysteine synthase: cysK (PDMSB3_1441), cysK (PDMSB3_1587).

[Reaction sequence 2 (genes listed for only part of it)]
Step 1: L-Aspartate => 4-Phospho-L-aspartate. ATP + L-Aspartate <=> ADP + 4-Phospho-L-aspartate (R00480, EC 2.7.2.4). Catalysed by aspartate kinase: lysC (PDMSB3_2654).
Step 2: 4-Phospho-L-aspartate => L-Aspartate 4-semialdehyde. L-Aspartate 4-semialdehyde + Orthophosphate + NADP+ <=> 4-Phospho-L-aspartate + NADPH + H+ (R02291, EC 1.2.1.11). Catalysed by aspartate-semialdehyde dehydrogenase: asd (PDMSB3_0167.1).
Step 3: L-Aspartate 4-semialdehyde <=> L-Homoserine. L-Homoserine + NAD+ <=> L-Aspartate 4-semialdehyde + NADH + H+ (R01773, EC 1.1.1.3). Catalysed by homoserine dehydrogenase: hom (PDMSB3_1911). Alternatively: L-Homoserine + NADP+ <=> L-Aspartate 4-semialdehyde + NADPH + H+ (R01775, EC 1.1.1.3). Catalysed by homoserine dehydrogenase: hom.
Step 4: L-Homoserine <=> O-Succinyl-L-homoserine. Succinyl-CoA + L-Homoserine <=> CoA + O-Succinyl-L-homoserine (R01777, EC 2.3.1.46). Catalysed by homoserine O-acetyltransferase/O-succinyltransferase: metXS (PDMSB3_0133), PDMSB3_2794.1.
Step 5: O-Succinyl-L-homoserine => L-Cystathionine. Reaction R03260. No gene is listed for this step.
Step 6: From the product of step 3: L-Homoserine => O-Phospho-L-homoserine. Reaction R01771. No gene is listed for this step.
Step 7: O-Phospho-L-homoserine => L-Cystathionine. Reaction R13363. No gene is listed for this step.
Step 8: L-Cystathionine => L-Homocysteine. L-Cystathionine + H2O <=> L-Homocysteine + Ammonia + Pyruvate (R01286, EC 4.4.1.13). Catalysed by cysteine-S-conjugate beta-lyase: metC (PDMSB3_1962).
Step 9: L-Homocysteine => L-Methionine. 5-Methyltetrahydropteroyltri-L-glutamate + L-Homocysteine <=> Tetrahydropteroyltri-L-glutamate + L-Methionine (R04405, EC 2.1.1.14). Catalysed by 5-methyltetrahydropteroyltriglutamate--homocysteine methyltransferase: metE (PDMSB3_1856.1).

[Reaction sequence 3 (genes listed for only part of it)]
Step 1: L-Methionine => S-Adenosyl-L-methionine. Orthophosphate + Diphosphate + S-Adenosyl-L-methionine <=> ATP + L-Methionine + H2O (R00177, EC 2.5.1.6). Catalysed by S-adenosylmethionine synthetase: metK (PDMSB3_0149).
Step 2: S-Adenosyl-L-methionine => S-Adenosyl-L-homocysteine. S-Adenosyl-L-methionine + DNA cytosine <=> S-Adenosyl-L-homocysteine + 5-Methylcytosine in DNA (R04858, EC 2.1.1.37). Catalysed by DNA (cytosine-5)-methyltransferase 1: dcm (PDMSB3_1163), PDMSB3_2678.
Step 3: S-Adenosyl-L-homocysteine => L-Homocysteine. S-Adenosyl-L-homocysteine + H2O <=> Adenosine + L-Homocysteine (R00192, EC 3.13.2.1). Catalysed by adenosylhomocysteinase: ahcY (PDMSB3_4173).
Step 4: L-Serine + L-Homocysteine => L-Cystathionine. Reaction R01290. No gene is listed for this step.

[Further reactions]
  S-Adenosylmethioninamine => 5'-Methylthioadenosine. S-Adenosylmethioninamine + Putrescine <=> 5'-Methylthioadenosine + Spermidine (R01920, EC 2.5.1.16). Catalysed by spermidine synthase: PDMSB3_3114.1, PDMSB3_3116.1, speE (PDMSB3_3811), PDMSB3_2201.
  5'-Methylthioadenosine => 5-Methylthio-D-ribose. 5'-Methylthioadenosine + H2O <=> Adenine + 5-Methylthio-D-ribose (R01401, EC 3.2.2.9). Catalysed by adenosylhomocysteine nucleosidase: PDMSB3_3093.
  5'-Methylthioadenosine => S-Methyl-5-thio-D-ribose 1-phosphate. 5'-Methylthioadenosine + Orthophosphate <=> Adenine + S-Methyl-5-thio-D-ribose 1-phosphate (R01402, EC 2.4.2.28). Catalysed by purine-nucleoside/S-methyl-5'-thioadenosine phosphorylase / adenosine deaminase: yfiH (PDMSB3_1952).
  4-Methylthio-2-oxobutanoic acid => L-Methionine. 4-Methylthio-2-oxobutanoic acid + L-Glutamate <=> L-Methionine + 2-Oxoglutarate (R07396, EC 2.6.1.57). Catalysed by aromatic-amino-acid transaminase: tyrB (PDMSB3_1388), tyrB (PDMSB3_1883.1).
  S-Adenosyl-L-homocysteine => S-Ribosyl-L-homocysteine. S-Adenosyl-L-homocysteine + H2O <=> S-Ribosyl-L-homocysteine + Adenine (R00194, EC 3.2.2.9). Catalysed by adenosylhomocysteine nucleosidase: PDMSB3_3093.
  Methanethiol => L-Methionine. O-Acetyl-L-homoserine + Methanethiol <=> L-Methionine + Acetate (R00651, EC 2.5.1.49). Catalysed by O-acetylhomoserine (thiol)-lyase: mdeA (PDMSB3_3071).
  S-Adenosyl-L-methionine => N-Acyl-L-homoserine lactone + 5'-Methylthioadenosine. Acyl-[acyl-carrier protein] + S-Adenosyl-L-methionine <=> Acyl-carrier protein + 5'-Methylthioadenosine + N-Acyl-L-homoserine lactone (R08940, EC 2.3.1.184). Catalysed by acyl homoserine lactone synthase: lasI (PDMSB3_2770.1).
  L-Homoserine => O-Acetyl-L-homoserine. Acetyl-CoA + L-Homoserine <=> CoA + O-Acetyl-L-homoserine (R01776, EC 2.3.1.31). Catalysed by homoserine O-acetyltransferase/O-succinyltransferase: metXS, PDMSB3_2794.1.
  O-Acetyl-L-homoserine => L-Homocysteine. O-Acetyl-L-homoserine + Hydrogen sulfide <=> L-Homocysteine + Acetate (R01287, EC 2.5.1.49). Catalysed by O-acetylhomoserine (thiol)-lyase: mdeA.
  O-Acetyl-L-homoserine => L-Homocysteine. O-Acetyl-L-homoserine + Thiosulfate + Thioredoxin + H+ <=> L-Homocysteine + Sulfite + Thioredoxin disulfide + Acetate (R02026). Catalysed by O-acetylhomoserine (thiol)-lyase: mdeA.
  2-Oxobutanoate <=> (S)-2-Aminobutanoate. (S)-2-Aminobutanoate + 2-Oxoglutarate <=> 2-Oxobutanoate + L-Glutamate (R10991, EC 2.6.1.42). Catalysed by branched-chain amino acid aminotransferase: ilvE (PDMSB3_3087.1), ilvE (PDMSB3_3685).
  (S)-2-Aminobutanoate => gamma-L-Glutamyl-L-2-aminobutyrate. ATP + L-Glutamate + (S)-2-Aminobutanoate <=> ADP + Orthophosphate + gamma-L-Glutamyl-L-2-aminobutyrate (R10993, EC 6.3.2.2). Catalysed by glutamate---cysteine ligase: PDMSB3_0353, gshA (PDMSB3_4357).
  gamma-L-Glutamyl-L-2-aminobutyrate => Ophthalmate. ATP + gamma-L-Glutamyl-L-2-aminobutyrate + Glycine <=> ADP + Orthophosphate + Ophthalmate (R10994, EC 6.3.2.3). Catalysed by glutathione synthase: gshB (PDMSB3_0354).
  O-Succinyl-L-homoserine => L-Homocysteine. O-Succinyl-L-homoserine + Hydrogen sulfide <=> L-Homocysteine + Succinate (R01288, EC 2.5.1.-). Catalysed by O-succinylhomoserine sulfhydrylase: metZ (PDMSB3_0179.1).
  L-Cysteine <=> Pyruvate. L-Cysteine + H2O <=> Hydrogen sulfide + Pyruvate + Ammonia (R00782, EC 4.4.1.13). Catalysed by cysteine-S-conjugate beta-lyase: metC.
  3-Sulfino-L-alanine <=> L-Alanine + Sulfur dioxide (R00863, EC 4.1.1.12). Catalysed by aspartate 4-decarboxylase: asD (PDMSB3_0651).
  Mercaptopyruvate => Pyruvate. Mercaptopyruvate + Thioredoxin <=> Hydrogen sulfide + Pyruvate + Thioredoxin disulfide (R03105, EC 2.8.1.2). Catalysed by thiosulfate/3-mercaptopyruvate sulfurtransferase: sseA (PDMSB3_0224.1).
  L-Cysteine <=> D-Cysteine (R00903, EC 5.1.1.10). Catalysed by amino-acid racemase: ygeA (PDMSB3_2888).
  L-Cystine => Thiocysteine. L-Cystine + H2O <=> Pyruvate + Ammonia + Thiocysteine (R02408, EC 4.4.1.13). Catalysed by cysteine-S-conjugate beta-lyase: metC.
  L-Serine => Dehydroalanine. L-Serine <=> Dehydroalanine + H2O (R00590, EC 4.3.1.17). Catalysed by L-serine dehydratase: sdaB (PDMSB3_1481.1), sdaA (PDMSB3_4283).
  O-Phospho-L-serine <=> 3-Phosphonooxypyruvate. O-Phospho-L-serine + 2-Oxoglutarate <=> 3-Phosphonooxypyruvate + L-Glutamate (R04173, EC 2.6.1.52). Catalysed by phosphoserine aminotransferase: serC (PDMSB3_3312).
  3-Phosphonooxypyruvate <=> 3-Phospho-D-glycerate. 3-Phospho-D-glycerate + NAD+ <=> 3-Phosphonooxypyruvate + NADH + H+ (R01513, EC 1.1.1.95). Catalysed by D-3-phosphoglycerate dehydrogenase / 2-oxoglutarate reductase: PDMSB3_0100.
  O-Phospho-L-serine => L-Cysteine. O-Phospho-L-serine + Hydrogen sulfide <=> L-Cysteine + Orthophosphate (R07274, EC 2.5.1.47). Catalysed by cysteine synthase: cysK.
  1-Aminocyclopropane-1-carboxylate => 2-Oxobutanoate. 1-Aminocyclopropane-1-carboxylate + H2O <=> 2-Oxobutanoate + Ammonia (R00997, EC 3.5.99.7). Catalysed by 1-aminocyclopropane-1-carboxylate deaminase: acdS (PDMSB3_1894.1).
  O-Acetyl-L-serine => S-Sulfo-L-cysteine. O-Acetyl-L-serine + Thiosulfate <=> S-Sulfo-L-cysteine + Acetate (R03132, EC 2.5.1.144). Catalysed by S-sulfo-L-cysteine synthase (O-acetyl-L-serine-dependent): cysM (PDMSB3_3297).
  L-Methionine S-oxide => L-Methionine. L-Methionine + Thioredoxin disulfide + H2O <=> L-Methionine S-oxide + Thioredoxin (R02025, EC 1.8.4.14). Catalysed by L-methionine (R)-S-oxide reductase: ytsP (PDMSB3_1253).
  (2R)-3-Sulfolactate <=> 3-Sulfopyruvate. (2R)-3-Sulfolactate + NAD+ <=> 3-Sulfopyruvate + NADH + H+ (R07136, EC 1.1.1.37). Catalysed by malate dehydrogenase: mdh (PDMSB3_0152.1).

[Compounds on the reference map, across all species]
S-Adenosyl-L-methionine; S-Adenosyl-L-homocysteine; Pyruvate; L-Alanine; L-Aspartate; Glutathione; Sulfate; L-Serine; L-Methionine; Sulfite; L-Cysteine; 2-Oxobutanoate; L-Homocysteine; 5'-Methylthioadenosine; 3-Phospho-D-glycerate; L-Homoserine; Hydrogen sulfide; Methanethiol; L-Aspartate 4-semialdehyde; L-Cystine; L-Cysteate; 3-Sulfino-L-alanine; D-Cysteine; Mercaptopyruvate; O-Acetyl-L-serine; O-Phospho-L-serine; O-Acetyl-L-homoserine; O-Succinyl-L-homoserine; S-Adenosylmethioninamine; 4-Methylthio-2-oxobutanoic acid; 1-Aminocyclopropane-1-carboxylate; L-Homocystine; Thiocysteine; Dehydroalanine; L-Cystathionine; (S)-2-Aminobutanoate; L-Methionine S-oxide; 4-Phospho-L-aspartate; 5-Methylthio-D-ribose; N-Formylmethionine; 3-Phosphonooxypyruvate; S-Inosyl-L-homocysteine; S-Ribosyl-L-homocysteine; S-Methyl-5-thio-D-ribose 1-phosphate; S-Methyl-5-thio-D-ribulose 1-phosphate; Nicotianamine; Aminoacyl-L-methionine; S-Glutathionyl-L-cysteine; 3-Sulfinylpyruvate; 3-Sulfopyruvate; 3-Mercaptolactate; S-Sulfo-L-cysteine; Ethylene; 3-(Methylthio)propanoate; Sulfur dioxide; 1-Deoxy-D-xylulose 5-phosphate; HSO3-; (S)-3-Sulfolactate; (2R)-3-Sulfolactate; 1,2-Dihydroxy-5-(methylthio)pent-1-en-3-one; 2,3-Diketo-5-methylthiopentyl-1-phosphate; 2-Hydroxy-3-keto-5-methylthiopentenyl-1-phosphate; N-Acyl-L-homoserine lactone; 5'-S-Methyl-5'-thioinosine; gamma-L-Glutamyl-L-2-aminobutyrate; Ophthalmate; S-Methyl-1-thio-D-xylulose 5-phosphate

This pathway is Cysteine and methionine metabolism - Paraburkholderia dioscoreae.
KEGG pathway pdio00270
Class: Metabolism > Amino acid metabolism

Cysteine and methionine are sulfur-containing amino acids. Cysteine is synthesized from serine through different pathways in different organism groups. In bacteria and plants, cysteine is converted from serine (via acetylserine) by transfer of hydrogen sulfide. In animals, methionine-derived homocysteine is used as sulfur source and its condensation product with serine (cystathionine) is converted to cysteine. Cysteine is metabolized to pyruvate in multiple routes. Methionine is an essential amino acid, which animals cannot synthesize. In bacteria and plants, methionine is synthesized from aspartate. S-Adenosylmethionine (SAM), synthesized from methionine and ATP, is a methyl group donor in many important transfer reactions including DNA methylation for regulation of gene expression. SAM may also be used to regenerate methionine in the methionine salvage pathway.

[Modules complete in this genome]
  Cysteine biosynthesis, serine => cysteine (M00021)

[Related pathways]
  Glycolysis / Gluconeogenesis; Alanine, aspartate and glutamate metabolism; Glycine, serine and threonine metabolism; Valine, leucine and isoleucine biosynthesis; Taurine and hypotaurine metabolism; Glutathione metabolism; Pyruvate metabolism; Propanoate metabolism; Pantothenate and CoA biosynthesis; Terpenoid backbone biosynthesis; Sulfur metabolism
